# Cell cycle organisation > DNA replication > telomere replication

Organism: Erigeron canadensis
Source: MapMan bin assignment (PLAZA 5.0)

Cell cycle organisation > DNA replication > telomere replication > telomerase ribonucleoprotein complex (3):
ECA236G1018, ECA234G1269, ECA238G4801

Cell cycle organisation > DNA replication > telomere replication > telomere integrity maintenance complex (2):
- ECA232G1194
- ECA247G0055

Cell cycle organisation > DNA replication > telomere replication > telomeric dsDNA-binding protein (12):
ECA246G4940 ECA236G0187 ECA233G5162 ECA247G2629 ECA238G2199 ECA234G1457 ECA233G1173 ECA232G2258 ECA236G0694 ECA248G1165 ECA247G2430 ECA232G2448

Identifier: 13.2.5
Parent bin: Cell cycle organisation > DNA replication
Child terms with annotated genes: Cell cycle organisation > DNA replication > telomere replication > telomerase ribonucleoprotein complex (3); Cell cycle organisation > DNA replication > telomere replication > telomere integrity maintenance complex (2); Cell cycle organisation > DNA replication > telomere replication > telomeric dsDNA-binding protein (12)
